Aminoacyl-tRNA synthetases in Chromohalobacter salexigens DSM 3043

Genome GCF_000055785.1 (Gammaproteobacteria); 22 of 26 orthologous groups present.

- AlaS, Alanyl-tRNA synthetase (COG0013; EC 6.1.1.7): CSAL_RS03220 (WP_011505933.1, 868 aa)
- ArgS, Arginyl-tRNA synthetase (COG0018; EC 6.1.1.19): CSAL_RS03105 (WP_011505910.1, 561 aa)
- AspS, Aspartyl-tRNA synthetase (COG0173; EC 6.1.1.12): CSAL_RS09365 (WP_011507142.1, 592 aa)
- CysS, Cysteinyl-tRNA synthetase (COG0215; EC 6.1.1.16): CSAL_RS10435 (WP_011507348.1, 461 aa)
- GatA, Asp-tRNAAsn/Glu-tRNAGln amidotransferase A subunit or related amidase (COG0154; EC 6.3.5.7): CSAL_RS00770 (WP_011505462.1, 471 aa), CSAL_RS11415 (WP_011507539.1, 486 aa)
- GatB, Asp-tRNAAsn/Glu-tRNAGln amidotransferase B subunit (COG0064): CSAL_RS11420 (WP_035412325.1, 483 aa)
- GatC, Asp-tRNAAsn/Glu-tRNAGln amidotransferase C subunit (COG0721): CSAL_RS11410 (WP_011507538.1, 95 aa)
- GlyS, Glycyl-tRNA synthetase beta subunit (COG0751; EC 6.1.1.14): CSAL_RS00040 (WP_011505317.1, 688 aa)
- GlyQ, Glycyl-tRNA synthetase alpha subunit (COG0752; EC 6.1.1.14): CSAL_RS00045 (WP_011505318.1, 323 aa)
- HisS, Histidyl-tRNA synthetase (COG0124; EC 6.1.1.21): CSAL_RS14450 (WP_011508147.1, 428 aa)
- IleS, Isoleucyl-tRNA synthetase (COG0060; EC 6.1.1.5): CSAL_RS02460 (WP_011505789.1, 946 aa)
- LeuS, Leucyl-tRNA synthetase (COG0495; EC 6.1.1.4): CSAL_RS11915 (WP_011507639.1, 856 aa)
- LysU, Lysyl-tRNA synthetase (class II) (COG1190; EC 6.1.1.6): CSAL_RS15145 (WP_011508288.1, 502 aa)
- MetG, Methionyl-tRNA synthetase (COG0143; EC 6.1.1.10): CSAL_RS10790 (WP_011507417.1, 681 aa)
- PheS, Phenylalanyl-tRNA synthetase alpha subunit (COG0016; EC 6.1.1.20): CSAL_RS09140 (WP_011507101.1, 339 aa)
- PheT, Phenylalanyl-tRNA synthetase beta subunit (COG0072; EC 6.1.1.20): CSAL_RS09145 (WP_011507102.1, 793 aa)
- ProS, Prolyl-tRNA synthetase (COG0442; EC 6.1.1.15): CSAL_RS10900 (WP_011507436.1, 573 aa)
- SerS, Seryl-tRNA synthetase (COG0172; EC 6.1.1.11): CSAL_RS11780 (WP_011507611.1, 425 aa)
- TrpS, Tryptophanyl-tRNA synthetase (COG0180; EC 6.1.1.2): CSAL_RS14985 (WP_011508256.1, 337 aa)
- TyrS, Tyrosyl-tRNA synthetase (COG0162; EC 6.1.1.1): CSAL_RS15445 (WP_011508340.1, 398 aa)
- ThrS, Threonyl-tRNA synthetase (COG0441; EC 6.1.1.3): CSAL_RS09120 (WP_011507097.1, 632 aa)
- ValS, Valyl-tRNA synthetase (COG0525; EC 6.1.1.9): CSAL_RS14775 (WP_011508213.1, 947 aa)
Not found in this genome: AsnS (COG0017), GRS1 (COG0423), LysS (COG1384), SepRS (COG2024)
